Organism: Grantiella picta. Proteins placed by automatic annotation (unreviewed entries).

Sub-pathway: S-adenosyl-L-methionine from L-methionine
Step 1 of 1: methionine adenosyltransferase (EC 2.5.1.6). Genes: Mat2a (GRAPIC_R07567, A0A7K6ERN1), Mat1a (GRAPIC_R01581, A0A7K6EZ76)
  L-methionine + ATP + H2O = S-adenosyl-L-methionine + phosphate + diphosphate [RHEA:21080]

Not placed at a step:
Other members. Genes: Mat2b (GRAPIC_R00186, A0A7K6EJG4)

Pathway: S-adenosyl-L-methionine biosynthesis (amino-acid biosynthesis) in Grantiella picta.
